Purine nucleoside salvage in Cellulosimicrobium funkei

Class: Purine metabolism. Proteins placed by automatic annotation (unreviewed entries).

Member: purine-nucleoside phosphorylase (EC 2.4.2.1). Genes: FB00_14070 (A0A0H2KQJ3), E1O70_08825 (A0A4Y8R2P5)
  a purine 2'-deoxy-D-ribonucleoside + phosphate = a purine nucleobase + 2-deoxy-alpha-D-ribose 1-phosphate [RHEA:36431]
